AGORA2 Vibrio rotiferianus DAT722: Biotin metabolism
Organism: Vibrio rotiferianus DAT722
5 reactions and 7 genes.

reaction | equation | compartment | EC | gene rule | PMID
AOXSr: 8-amino-7-oxononanoate synthase | L-alanine + H+ + Pimeloyl-CoA ⇌ 8-Amino-7-oxononanoate + CO2 + CoA | cytosol | 2.3.1.47 | Vibrio_rotiferianus_DAT722__.RAST.CDS.2586 | -
AMAOTr: adenosylmethionine-8-amino-7-oxononanoate transaminase | 8-Amino-7-oxononanoate + S-Adenosyl-L-methionine ⇌ S-Adenosyl-4-methylthio-2-oxobutanoate + 7,8-Diaminononanoate | cytosol | 2.6.1.62 | Vibrio_rotiferianus_DAT722__.RAST.CDS.2588 | -
DBTS: dethiobiotin synthase | ATP + CO2 + 7,8-Diaminononanoate → ADP + Dethiobiotin + 3 H+ + phosphate | cytosol | 6.3.3.3 | Vibrio_rotiferianus_DAT722__.RAST.CDS.2584 | -
BTS4: Biotin synthase | S-Adenosyl-L-methionine + Dethiobiotin + Sulfur → Biotin + 5-Deoxyadenosine + H+ + L-methionine | cytosol | 2.8.1.6 | Vibrio_rotiferianus_DAT722__.RAST.CDS.2587 | -
BTNCLi: biotin-carboxyl-carrier-protein:carbon-dioxide ligase (ADP-forming) | Holocarboxylase (biotin covalent bound to Lys residue of apoC) + ATP + Bicarbonate → ADP + Carboxybiotin-carboxyl-carrier protein + H+ + phosphate | cytosol | - | Vibrio_rotiferianus_DAT722__.RAST.CDS.4885 and unknown gene and Vibrio_rotiferianus_DAT722__.RAST.CDS.4886 and Vibrio_rotiferianus_DAT722__.RAST.CDS.4800 | -